One subsystem of AGORA2 Lactobacillus salivarius ERR2221323, a genome-scale metabolic model of Lactobacillus salivarius ERR2221323, version 2.01: 9 reactions and 9 genes.
Reactions are grouped by the subsystem they have in other AGORA2 strains.

reaction | equation | compartment | EC | gene rule | PMID
aspartate kinase, irreversible | L-aspartate + ATP -> 4-Phospho-L-aspartate + ADP | cytoplasm | - | ERR2221323.contigs.RAST.CDS.1573 | -
aspartate-semialdehyde dehydrogenase | L-Aspartate 4-semialdehyde + NADP+ + phosphate <-> 4-Phospho-L-aspartate + H+ + NADPH | cytoplasm | 1.2.1.11 | ERR2221323.contigs.RAST.CDS.384 | -
Glycine Hydroxymethyltransferase, Reversible | L-serine + 5,6,7,8-Tetrahydrofolate <-> Glycine + H2O + 5,10-Methylenetetrahydrofolate | cytoplasm | 2.1.2.1 | ERR2221323.contigs.RAST.CDS.1912 | -
homoserine dehydrogenase (NADH) | L-homoserine + NAD+ <-> L-Aspartate 4-semialdehyde + H+ + NADH | cytoplasm | 1.1.1.3 | ERR2221323.contigs.RAST.CDS.995 | -
homoserine dehydrogenase (NADPH) | L-homoserine + NADP+ <-> L-Aspartate 4-semialdehyde + H+ + NADPH | cytoplasm | 1.1.1.3 | ERR2221323.contigs.RAST.CDS.995 | -
homoserine kinase | ATP + L-homoserine -> ADP + H+ + O-phosphonato-L-homoserine(2-) | cytoplasm | 2.7.1.39 | ERR2221323.contigs.RAST.CDS.996 | -
Threonine Synthase | H2O + O-phosphonato-L-homoserine(2-) -> phosphate + L-threonine | cytoplasm | 4.2.3.1 | ERR2221323.contigs.RAST.CDS.993 | -
3-Phospho-D-glycerateNAD+ 2-oxidoreductase | 3-Phospho-D-glycerate + NAD+ <-> 3-phosphonatooxypyruvate(3-) + H+ + NADH | cytoplasm | 1.1.1.95 | ERR2221323.contigs.RAST.CDS.779 or ERR2221323.contigs.RAST.CDS.1531 | -
Phosphoserine Transaminase | 3-phosphonatooxypyruvate(3-) + L-glutamate -> 2-Oxoglutarate + O-Phospho-L-serine | cytoplasm | 2.6.1.52 | ERR2221323.contigs.RAST.CDS.780 | -

Genes: ERR2221323.contigs.RAST.CDS.384, ERR2221323.contigs.RAST.CDS.1573, ERR2221323.contigs.RAST.CDS.1912, ERR2221323.contigs.RAST.CDS.995, ERR2221323.contigs.RAST.CDS.996, ERR2221323.contigs.RAST.CDS.779, ERR2221323.contigs.RAST.CDS.1531, ERR2221323.contigs.RAST.CDS.780, ERR2221323.contigs.RAST.CDS.993

Subsystem: Glycine, serine, alanine, and threonine metabolism